7,8-dihydroneopterin triphosphate biosynthesis in Allobrachymonas denitrificans DSM 15123

Class: Cofactor biosynthesis. Proteins placed by automatic annotation (unreviewed entries).

Sub-pathway: 7,8-dihydroneopterin triphosphate from GTP
Step 1 of 1: GTP cyclohydrolase I (EC 3.5.4.16). Genes: SAMN02745977_02274 (A0A1H8K7E7)
  GTP + H2O = 7,8-dihydroneopterin 3'-triphosphate + formate + H(+) [RHEA:17473]
